MapMan bin: External stimuli response > light > red/far red light > substrate adaptor of phytochrome signalling SCF ubiquitin ligase (AFR)
Species: Oryza sativa ssp. indica
Database: MapMan bin assignment (PLAZA 5.0)
Identifier: 26.1.1.5
Parent bin: External stimuli response > light > red/far red light

Genes assigned to this bin (2):
- OsR498G0613088000.01
- OsR498G0713535000.01
